EMBL GEMs Actinokineospora terrae DSM 44260: Oxidative Phosphorylation
Organism: Actinokineospora terrae DSM 44260
13 reactions and 25 genes.
The model file names no subsystems; reactions are grouped by the subsystem or pathway that their identifiers have in BiGG, VMH, KEGG or MetaCyc, so a group may be only a fragment of its pathway.

1. Glucose dehydrogenase (ubiquinone-8 as acceptor) (periplasm)
   Ubiquinone-8 [cytosol] + D-Glucose [periplasm] + H2O [periplasm] -> Ubiquinol-8 [cytosol] + D-Gluconate [periplasm] + H+ [periplasm]
   Genes: WP_092779770.1

2. L-Lactate dehydrogenase (ubiquinone), EC 1.1.2.3
   L-Lactate + Ubiquinone-8 -> Pyruvate + Ubiquinol-8  (cytosol)
   Genes: WP_092774637.1 or (WP_092783578.1 and WP_092783581.1 and WP_092783587.1)

3. L-Lactate dehydrogenase (menaquinone), EC 1.1.2.3
   L-Lactate + Menaquinone 8 -> Menaquinol 8 + Pyruvate  (cytosol)
   Genes: WP_092774637.1 or (WP_092783578.1 and WP_092783581.1 and WP_092783587.1)

4. NADH dehydrogenase (menaquinone-8 & 0 protons)
   H+ + Menaquinone 8 + NADH -> Menaquinol 8 + NAD+  (cytosol)
   Genes: WP_092774796.1 or WP_092778621.1 or WP_092786978.1

5. NADH dehydrogenase (ubiquinone-8 )
   H+ + NADH + Ubiquinone-8 -> NAD+ + Ubiquinol-8  (cytosol)
   Genes: WP_092778621.1 or WP_092786978.1

6. NADH dehydrogenase (demethylmenaquinone-8 & 0 protons)
   2-Demethylmenaquinone 8 + H+ + NADH -> 2-Demethylmenaquinol 8 + NAD+  (cytosol)
   Genes: WP_092778621.1 or WP_092786978.1

7. NADPH Quinone Reductase (Ubiquinone-8)
   H+ + NADPH + Ubiquinone-8 -> NADP+ + Ubiquinol-8  (cytosol)
   Genes: WP_092780299.1

8. NADPH Quinone Reductase (Menaquinone-8)
   H+ + Menaquinone 8 + NADPH -> Menaquinol 8 + NADP+  (cytosol)
   Genes: WP_092774796.1

9. NAD transhydrogenase, EC 1.6.1.3
   NAD+ + NADPH -> NADH + NADP+  (cytosol)
   Genes: WP_092776937.1 and WP_092776939.1 and WP_092776941.1

10. QRr
   H+ + NADPH + Ubiquinone -> NADP+ + Ubiquinol  (cytosol)
   Genes: WP_092786042.1

11. Thioredoxin reductase (NADPH), EC 1.8.1.9
   H+ + NADPH + Oxidized thioredoxin -> NADP+ + Reduced thioredoxin  (cytosol)
   Genes: WP_092774730.1 or WP_092778271.1 or WP_092779717.1 or WP_092779913.1 or WP_092786705.1

12. CYO1a
   2 H+ [cytosol] + 2 Ferricytochrome c [cytosol] + Ubiquinol [cytosol] -> 2 H+ [extracellular space] + 2 Ferrocytochrome c C42H53FeN8O6S2 [cytosol] + Ubiquinone [cytosol]
   Genes: WP_092775550.1 and WP_092775551.1 and WP_092775552.1

13. CYO1b
   0.5 O2 + 2 Ferrocytochrome c C42H53FeN8O6S2 -> H2O + 2 Ferricytochrome c  (cytosol)
   Genes: WP_092775553.1 and WP_092775559.1 and WP_092780317.1 and WP_092783609.1

Genes: WP_092775550.1, WP_092775551.1, WP_092775552.1, WP_092775553.1, WP_092775559.1, WP_092780317.1, WP_092783609.1, WP_092779770.1, WP_092774637.1, WP_092783578.1, WP_092783581.1, WP_092783587.1, WP_092774796.1, WP_092778621.1, WP_092786978.1, WP_092780299.1, WP_092776937.1, WP_092776939.1, WP_092776941.1, WP_092786042.1, WP_092774730.1, WP_092778271.1, WP_092779717.1, WP_092779913.1, WP_092786705.1